Steroid biosynthesis - Silvanigrella aquatica
KEGG pathway saqi00100
Organism: Silvanigrella aquatica (Prokaryotes > Bacteria > Bdellovibrionota > Silvanigrella)
Genes are placed on KEGG's reference pathway by orthology. The organism may not use every step.
Class: Metabolism > Lipid metabolism

[Reactions]
  trans,trans-Farnesyl diphosphate => Presqualene diphosphate. 2 trans,trans-Farnesyl diphosphate <=> Diphosphate + Presqualene diphosphate (R00702, EC 2.5.1.21). Catalysed by farnesyl-diphosphate farnesyltransferase: AXG55_02925.
  Presqualene diphosphate => Squalene. Presqualene diphosphate + NADPH + H+ <=> Diphosphate + Squalene + NADP+ (R02872, EC 2.5.1.21). Catalysed by farnesyl-diphosphate farnesyltransferase: AXG55_02925.
